Organism: Homo sapiens

Components:
PRDX6 (Peroxiredoxin-6, UniProt P30041)
DCPH1 (Damage-control phosphatase 1, UniProt Q9H993)
RCAN3 (Calcipressin-3, UniProt Q9UKA8)

hu.MAP: huMAP3_08704.1
Evidence: machine learning method evidence used in automatic assertion (ECO:0008004)

Complex: Predicted complex DCPH1-PRDX6-RCAN3
Complex Portal accession: CPX-18062